Organism: Arabidopsis thaliana

Inferred computationally, by protein orthology, from the curated rice pathway; names of forms and residue numbers follow that pathway's proteins.

Steps, following the curated links (steps without a link are placed after those that make their inputs):

Step 1: dihydroneopterin aldolase
dihydroneopterin → glycolaldehyde + 6-hydroxymethyl-dihydropterin
Takes place in: cytosol
Enzyme or catalyst: Homologues of dihydroneopterin aldolase (LOC_OS08G44210.1), dihydroneopterin aldolase activity (EC 4.1.2.25)
Where:
  dihydroneopterin = 7,8-dihydroneopterin
  Homologues of dihydroneopterin aldolase (LOC_OS08G44210.1) = any of FOLB2, FOLB3, FOLB1
Leads to: step 2

Step 2: 2-amino-4-hydroxy-6-hydroxymethyldihydropteridine pyrophosphokinase
6-hydroxymethyl-dihydropterin + ATP → 2-amino-4-hydroxy-6-hydroxymethyl-7,8-dihydropteridine diphosphate + AMP
Takes place in: cytosol
Enzyme or catalyst: Homologues of folic acid synthesis protein (LOC_OS07G42632.1), 2-amino-4-hydroxy-6-hydroxymethyldihydropteridine diphosphokinase activity (EC 2.7.6.3)
Where:
  2-amino-4-hydroxy-6-hydroxymethyl-7,8-dihydropteridine diphosphate = (2-amino-4-hydroxy-7,8-dihydropteridin-6-yl)methyl trihydrogen diphosphate
  Homologues of folic acid synthesis protein (LOC_OS07G42632.1) = any of AT1G69190, AT4G30000
Leads to: step 3

Step 3: Dihydropteroate synthase
ABENZ + 2-amino-4-hydroxy-6-hydroxymethyl-7,8-dihydropteridine diphosphate → 7,8-dihydropteroate + PPi
Takes place in: cytosol
Enzyme or catalyst: dihydropteroate synthase, dihydropteroate synthase activity (EC 2.5.1.15)
Where:
  ABENZ = 4-aminobenzoic acid
  7,8-dihydropteroate = 7,8-dihydropteroic acid
  dihydropteroate synthase = any of Homologues of folic acid synthesis protein (LOC_OS07G42632.1), AT1G15130

Step 4: dihydrofolate reductase
DHF + NADPH + H+ → NADP+ + THF
Takes place in: cytosol
Enzyme or catalyst: AT2G21550, dihydrofolate reductase activity (EC 1.5.1.3)
Where:
  DHF = dihydrofolate(2-)
  THF = (6S)-5,6,7,8-tetrahydrofolate(2-)
Leads to: step 6, step 5
Leads on, in another pathway, to: Glycine hydroxymethyltransferase; Glycine hydroxymethyltransferase II

Step 5: tetrahydrofolate synthase
ATP + L-Glu + THF → ADP + Pi + THF-L-glutamate
Takes place in: cytosol
Enzyme or catalyst: tetrahydrofolate synthase, tetrahydrofolylpolyglutamate synthase activity (EC 6.3.2.17)
Where:
  L-Glu = L-glutamate(1-)
  THF-L-glutamate = 5,6,7,8-tetrahydrofolyl-L-glutamic acid
  tetrahydrofolate synthase = any of Homologues of folylpolyglutamate synthetase (LOC_OS10G35940.1), MURE
  Homologues of folylpolyglutamate synthetase (LOC_OS10G35940.1) = any of DFB, DFD

Step 6: folylpolyglutamate synthetase
ATP + a tetrahydrofolate polyglutamate + L-Glu → ADP + Pi + a tetrahydrofolate polyglutamate
Takes place in: cytosol
Enzyme or catalyst: tetrahydrofolate synthase, tetrahydrofolylpolyglutamate synthase activity (EC 6.3.2.17)
Follows, from another pathway: Glycine hydroxymethyltransferase

Step 7: an N10-formyl-tetrahydrofolate+ADP+phosphate->a tetrahydrofolate polyglutamate+ATP+formate
an N10-formyl-tetrahydrofolate + ADP + Pi → a tetrahydrofolate polyglutamate + ATP + HCOOH
Takes place in: cytosol
Enzyme or catalyst: THFS
Where:
  HCOOH = formate

Genes (11): AT1G15130, AT1G69190, AT2G21550, AT4G30000, DFB, DFD, FOLB1, FOLB2, FOLB3, MURE, THFS

Name of the pathway: Tetrahydrofolate biosynthesis II
Plant Reactome R-ATH-1119523; GO: tetrahydrofolate biosynthetic process (GO:0046654)

Parent pathway: Cofactor biosyntheses